Paraburkholderia_fungorum_MAG_04__testmultiplegenomes_RAST_fbamodel_SEED_model (TheMEMOLab/SalmonMicrobialGenomeAtlas_SMGA): Alanine, aspartate and glutamate metabolism
Organism: Paraburkholderia fungorum
18 reactions and 51 genes.
The model file names no subsystems; reactions are grouped by the subsystem or pathway that their identifiers have in BiGG, VMH, KEGG or MetaCyc, so a group may be only a fragment of its pathway.

1. Carbon dioxide ammonia ligase ADP forming carbamate phosphorylating, EC 6.3.4.16, 6.3.4.16-
   H2O + 2 ATP + CO2 + NH3 -> 2 ADP + Phosphate + 3 H+ + Carbamoylphosphate  (cytosol_0)
   Genes: Paraburkholderia_fungorum_MAG_04__testmultiplegenomes.RAST.CDS.2128

2. L-Asparagine amidohydrolase, EC 3.5.1.1, 3.5.1.38
   H2O + L-Asparagine -> NH3 + L-Aspartate  (cytosol_0)
   Genes: Paraburkholderia_fungorum_MAG_04__testmultiplegenomes.RAST.CDS.1305

3. L-Aspartic acid:oxygen oxidoreductase (deaminating), EC 1.4.3.16, 1.4.3.2
   H2O + O2 + L-Aspartate -> NH3 + H2O2 + Oxaloacetate  (cytosol_0)
   Genes: Paraburkholderia_fungorum_MAG_04__testmultiplegenomes.RAST.CDS.8797

4. L-Aspartate:2-oxoglutarate aminotransferase, EC 2.6.1.1
   2-Oxoglutarate + L-Aspartate <-> L-Glutamate + Oxaloacetate  (cytosol_0)
   Genes: Paraburkholderia_fungorum_MAG_04__testmultiplegenomes.RAST.CDS.4910 or Paraburkholderia_fungorum_MAG_04__testmultiplegenomes.RAST.CDS.9244 or Paraburkholderia_fungorum_MAG_04__testmultiplegenomes.RAST.CDS.5832 or (Paraburkholderia_fungorum_MAG_04__testmultiplegenomes.RAST.CDS.2482 or Paraburkholderia_fungorum_MAG_04__testmultiplegenomes.RAST.CDS.6907 or Paraburkholderia_fungorum_MAG_04__testmultiplegenomes.RAST.CDS.4437 or Paraburkholderia_fungorum_MAG_04__testmultiplegenomes.RAST.CDS.2293 or Paraburkholderia_fungorum_MAG_04__testmultiplegenomes.RAST.CDS.8176 or Paraburkholderia_fungorum_MAG_04__testmultiplegenomes.RAST.CDS.1522 or Paraburkholderia_fungorum_MAG_04__testmultiplegenomes.RAST.CDS.5716 or Paraburkholderia_fungorum_MAG_04__testmultiplegenomes.RAST.CDS.2808 or Paraburkholderia_fungorum_MAG_04__testmultiplegenomes.RAST.CDS.1578 or Paraburkholderia_fungorum_MAG_04__testmultiplegenomes.RAST.CDS.3077 or Paraburkholderia_fungorum_MAG_04__testmultiplegenomes.RAST.CDS.5832 or Paraburkholderia_fungorum_MAG_04__testmultiplegenomes.RAST.CDS.8272 or Paraburkholderia_fungorum_MAG_04__testmultiplegenomes.RAST.CDS.870)

5. L-Alanine:2-oxoglutarate aminotransferase, EC 2.6.1.2
   2-Oxoglutarate + L-Alanine <-> Pyruvate + L-Glutamate  (cytosol_0)
   Genes: Paraburkholderia_fungorum_MAG_04__testmultiplegenomes.RAST.CDS.1275

6. L glutamine D fructose 6 phosphate isomerase deaminating, EC 2.6.1.16
   L-Glutamine + D-fructose-6-phosphate <-> L-Glutamate + D-Glucosamine phosphate  (cytosol_0)
   Genes: Paraburkholderia_fungorum_MAG_04__testmultiplegenomes.RAST.CDS.3921

7. L-Glutamate:NAD+ oxidoreductase (deaminating), EC 1.4.1.2, 1.4.1.3, 1.4.1.4
   H2O + NAD + L-Glutamate <-> NADH + NH3 + 2-Oxoglutarate + H+  (cytosol_0)
   Genes: Paraburkholderia_fungorum_MAG_04__testmultiplegenomes.RAST.CDS.5983 or Paraburkholderia_fungorum_MAG_04__testmultiplegenomes.RAST.CDS.1888

8. 4-Aminobutanoate:2-oxoglutarate aminotransferase, EC 2.6.1.19
   2-Oxoglutarate + GABA <-> L-Glutamate + 4-Oxobutanoate  (cytosol_0)
   Genes: Paraburkholderia_fungorum_MAG_04__testmultiplegenomes.RAST.CDS.1880

9. L-Glutamate:ammonia ligase (ADP-forming), EC 6.3.1.2
   ATP + NH3 + L-Glutamate -> ADP + Phosphate + L-Glutamine + H+  (cytosol_0)
   Genes: Paraburkholderia_fungorum_MAG_04__testmultiplegenomes.RAST.CDS.2263 or (Paraburkholderia_fungorum_MAG_04__testmultiplegenomes.RAST.CDS.6869 or Paraburkholderia_fungorum_MAG_04__testmultiplegenomes.RAST.CDS.8921 or Paraburkholderia_fungorum_MAG_04__testmultiplegenomes.RAST.CDS.617 or Paraburkholderia_fungorum_MAG_04__testmultiplegenomes.RAST.CDS.35 or Paraburkholderia_fungorum_MAG_04__testmultiplegenomes.RAST.CDS.3243 or Paraburkholderia_fungorum_MAG_04__testmultiplegenomes.RAST.CDS.2520)

10. L-Glutamine amidohydrolase, EC 3.5.1.2, 3.5.1.38, 6.3.5.4
   H2O + L-Glutamine -> NH3 + L-Glutamate  (cytosol_0)
   Genes: Paraburkholderia_fungorum_MAG_04__testmultiplegenomes.RAST.CDS.3274 or Paraburkholderia_fungorum_MAG_04__testmultiplegenomes.RAST.CDS.4091 or Paraburkholderia_fungorum_MAG_04__testmultiplegenomes.RAST.CDS.2970 or Paraburkholderia_fungorum_MAG_04__testmultiplegenomes.RAST.CDS.4090

11. L-Glutamate:NADP+ oxidoreductase (deaminating), EC 1.4.1.3, 1.4.1.4
   H2O + NADP + L-Glutamate <-> NADPH + NH3 + 2-Oxoglutarate + H+  (cytosol_0)
   Genes: (Paraburkholderia_fungorum_MAG_04__testmultiplegenomes.RAST.CDS.3745 or Paraburkholderia_fungorum_MAG_04__testmultiplegenomes.RAST.CDS.4261 or Paraburkholderia_fungorum_MAG_04__testmultiplegenomes.RAST.CDS.496 or Paraburkholderia_fungorum_MAG_04__testmultiplegenomes.RAST.CDS.9360 or Paraburkholderia_fungorum_MAG_04__testmultiplegenomes.RAST.CDS.9324 or Paraburkholderia_fungorum_MAG_04__testmultiplegenomes.RAST.CDS.3360 or Paraburkholderia_fungorum_MAG_04__testmultiplegenomes.RAST.CDS.5503) or Paraburkholderia_fungorum_MAG_04__testmultiplegenomes.RAST.CDS.4262 or Paraburkholderia_fungorum_MAG_04__testmultiplegenomes.RAST.CDS.5983

12. L-Glutamate:NADP+ oxidoreductase (transaminating), EC 1.4.1.13
   NADP + 2 L-Glutamate <-> NADPH + 2-Oxoglutarate + L-Glutamine + H+  (cytosol_0)
   Genes: (Paraburkholderia_fungorum_MAG_04__testmultiplegenomes.RAST.CDS.3745 or Paraburkholderia_fungorum_MAG_04__testmultiplegenomes.RAST.CDS.4261 or Paraburkholderia_fungorum_MAG_04__testmultiplegenomes.RAST.CDS.496 or Paraburkholderia_fungorum_MAG_04__testmultiplegenomes.RAST.CDS.9360 or Paraburkholderia_fungorum_MAG_04__testmultiplegenomes.RAST.CDS.9324 or Paraburkholderia_fungorum_MAG_04__testmultiplegenomes.RAST.CDS.3360 or Paraburkholderia_fungorum_MAG_04__testmultiplegenomes.RAST.CDS.5503) and Paraburkholderia_fungorum_MAG_04__testmultiplegenomes.RAST.CDS.4262

13. S 1 pyrroline 5 carboxylate NADP plus oxidoreductase, EC 1.5.1.12
   2 H2O + NADP + 1-Pyrroline-5-carboxylate <-> NADPH + L-Glutamate + H+  (cytosol_0)
   Genes: Paraburkholderia_fungorum_MAG_04__testmultiplegenomes.RAST.CDS.3786

14. Succinate-semialdehyde:NADP+ oxidoreductase, EC 1.2.1.16, 1.2.1.79
   H2O + NADP + 4-Oxobutanoate -> NADPH + Succinate + 2 H+  (cytosol_0)
   Genes: Paraburkholderia_fungorum_MAG_04__testmultiplegenomes.RAST.CDS.3220 or Paraburkholderia_fungorum_MAG_04__testmultiplegenomes.RAST.CDS.6662 or Paraburkholderia_fungorum_MAG_04__testmultiplegenomes.RAST.CDS.9398 or Paraburkholderia_fungorum_MAG_04__testmultiplegenomes.RAST.CDS.960

15. Succinate-semialdehyde:NAD+ oxidoreductase, EC 1.2.1.16, 1.2.1.24
   H2O + NAD + 4-Oxobutanoate -> NADH + Succinate + 2 H+  (cytosol_0)
   Genes: Paraburkholderia_fungorum_MAG_04__testmultiplegenomes.RAST.CDS.6667

16. aspartate racemase, EC 5.1.1.13
   L-Aspartate <-> D-Aspartate  (cytosol_0)
   Genes: Paraburkholderia_fungorum_MAG_04__testmultiplegenomes.RAST.CDS.5642

17. L-Citrulline:L-aspartate ligase (AMP-forming), EC 6.3.4.5
   ATP + L-Aspartate + Citrulline -> PPi + AMP + 2 H+ + L-Argininosuccinate  (cytosol_0)
   Genes: Paraburkholderia_fungorum_MAG_04__testmultiplegenomes.RAST.CDS.8730

18. 2 Nomega L argininosuccinate arginine lyase fumarate forming, EC 4.3.2.1
   L-Argininosuccinate <-> L-Arginine + Fumarate  (cytosol_0)
   Genes: Paraburkholderia_fungorum_MAG_04__testmultiplegenomes.RAST.CDS.2954